Organism: Mucor saturninus. Proteins placed by automatic annotation (unreviewed entries).

Sub-pathway: (R)-mevalonate from acetyl-CoA
Step 3 of 3: hydroxymethylglutaryl-CoA reductase (NADPH) (EC 1.1.1.34). Genes: INT47_012806 (A0A8H7QQA6), INT47_000677 (A0A8H7RLP6)
  (R)-mevalonate + 2 NADP(+) + CoA = (3S)-3-hydroxy-3-methylglutaryl-CoA + 2 NADPH + 2 H(+) [RHEA:15989]

Pathway: (R)-mevalonate biosynthesis (metabolic intermediate biosynthesis) in Mucor saturninus.
